# AREL1
Organism: Homo sapiens
Evidence: text mining, prediction, high-throughput screens or automatic expansion of pathway diagrams; not curated as such by hand
Identifier: O15033
Protein name: Apoptosis-resistant E3 ubiquitin protein ligase 1

Text-mined or predicted regulation:
Transcription factors without a cited paper, each regulates transcription of AREL1: EGR1, ESR1, FOS, GATA2, SPI1, STAT1, TFAP2C [PAZAR, DoRothEA confidence D]; GABPA [ENCODE-proximal]